Nucleocytoplasmic transport - Candidatus Woesearchaeota archaeon NC_groundwater_85_Ag_S-0.1um_31_13
KEGG pathway war03013
Organism: Candidatus Woesearchaeota archaeon NC_groundwater_85_Ag_S-0.1um_31_13 (Prokaryotes > Archaea > Woesearchaeota > unclassified Woesearchaeota)
Genes are placed on KEGG's reference pathway by orthology. The organism may not use every step.
Only part of this genome's gene assignments is listed here.
Class: Genetic Information Processing > Translation

[Genes]
- tuf (HYS32_04145): elongation factor 1-alpha [K03231]
